L-phenylalanine biosynthesis in Paenibacillus cellulosilyticus

Class: Amino-acid biosynthesis. Proteins placed by automatic annotation (unreviewed entries).

Sub-pathway: phenylpyruvate from prephenate
Step 1 of 1: prephenate dehydratase (EC 4.2.1.51). Genes: pheA (DFQ01_13824, A0A2V2YJ20), DFQ01_10868 (A0A2V2YUU7)
  prephenate + H(+) = 3-phenylpyruvate + CO2 + H2O [RHEA:21648]
